RNA polymerase in Candidatus Nanopelagicus limnes

Genome GCF_002287885.2 (Actinomycetota); 6 of 16 orthologous groups present.

- RpoA, DNA-directed RNA polymerase, alpha subunit/40 kD subunit (COG0202): B1s21122_RS05505 (WP_095680248.1, 337 aa)
- RpoB, DNA-directed RNA polymerase, beta subunit/140 kD subunit (COG0085): B1s21122_RS05690 (WP_095680223.1, 1150 aa)
- RpoC, DNA-directed RNA polymerase, beta' subunit/160 kD subunit (COG0086): B1s21122_RS05685 (WP_095680224.1, 1274 aa)
- RpoD, DNA-directed RNA polymerase, sigma subunit (sigma70/sigma32) (COG0568): B1s21122_RS04055 (WP_095680508.1, 523 aa)
- RpoE, DNA-directed RNA polymerase specialized sigma subunit, sigma24 family (COG1595): B1s21122_RS00550 (WP_190278568.1, 453 aa), B1s21122_RS01155 (WP_190278573.1, 208 aa), B1s21122_RS05220 (WP_095680303.1, 65 aa)
- RpoZ, DNA-directed RNA polymerase, subunit K/omega (COG1758): B1s21122_RS03290 (WP_041868585.1, 92 aa)
Not found in this genome: RpoE (COG3343), RpoEps (COG5503), RpoF (COG1460), RpoN (COG1508), FliA (COG1191), RPB5 (COG2012), RPB7 (COG1095), RPB9 (COG1594), RPB11 (COG1761), RPC10 (COG1996)
